One subsystem of Gut microbiome atlas model msp_0750, a genome-scale metabolic model of unclassified Lachnoclostridium (metagenomic species pangenome msp_0750): 7 reactions.
The model file names no subsystems; reactions are grouped by the subsystem or pathway that their identifiers have in BiGG, VMH, KEGG or MetaCyc, so a group may be only a fragment of its pathway.

- Maleate <-> Fumarate in the cytosol. Maleate cis-trans-isomerase (EC 5.2.1.1), no gene assigned.
- NAD + CoA + Butanal -> NADH + H+ + Butyryl-CoA in the cytosol. butyraldehyde:NAD+ oxidoreductase (CoA-acetylating) (EC 1.2.1.10, 1.2.1.57), no gene assigned.
- NADH + H+ + 4-Oxobutanoate -> NAD + 4-Hydroxybutanoate in the cytosol. 4-Hydroxybutanoate:NAD+ oxidoreductase (EC 1.1.1.61), no gene assigned.
- Acetyl-CoA + 4-Hydroxybutanoate <-> Acetate + 4-Hydroxybutyryl-CoA in the cytosol. acetyl-CoA: 4-hydroxybutanoate CoA transferase (EC 2.8.3.-), no gene assigned.
- 4-Hydroxybutyryl-CoA <-> H2O + 3-Butenoyl-CoA in the cytosol. 4-hydroxybutyryl-CoA dehydratase (EC 4.2.1.120), no gene assigned.
- 3-Butenoyl-CoA <-> Crotonyl-CoA in the cytosol. Vinylacetyl-CoA delta3-delta2-isomerase (EC 5.3.3.3), no gene assigned.
- H2O + NAD + 3-Butyn-1-al -> NADH + 2 H+ + 3-Butynoate in the cytosol. 3-Butyn-1-al:NAD+ oxidoreductase (EC 1.2.1.3), no gene assigned.

Subsystem: Butanoate metabolism